Organism: Setaria viridis
Source: MapMan bin assignment (PLAZA 5.0)

Genes assigned to this bin (1):
- LOC117861073 (ABC transporter A family member 2)

MapMan bin: Lipid metabolism > lipid trafficking > fatty acid transporter (ABCA)
Identifier: 5.8.5
Parent bin: Lipid metabolism > lipid trafficking
